L-leucine biosynthesis in Candidatus Nanopelagicus abundans

Class: Amino-acid biosynthesis. Proteins placed by automatic annotation (unreviewed entries).

Sub-pathway: L-leucine from 3-methyl-2-oxobutanoate
Step 1 of 4: 2-isopropylmalate synthase (EC 2.3.3.13). Genes: leuA (B1sIIB91_01545, A0A249L3E9)
  3-methyl-2-oxobutanoate + acetyl-CoA + H2O = (2S)-2-isopropylmalate + CoA + H(+) [RHEA:21524]
Step 2 of 4: 3-isopropylmalate dehydratase (EC 4.2.1.33). Genes: leuD (B1sIIB91_03835, A0A249L4Q5), leuC (B1sIIB91_03840, A0A249L4X4)
  (2R,3S)-3-isopropylmalate = (2S)-2-isopropylmalate [RHEA:32287]
Step 4 of 4: branched-chain-amino-acid transaminase (EC 2.6.1.42). Genes: B1sIIB91_04190 (A0A249L4T0)
  L-valine + 2-oxoglutarate = 3-methyl-2-oxobutanoate + L-glutamate [RHEA:24813]
  L-leucine + 2-oxoglutarate = 4-methyl-2-oxopentanoate + L-glutamate [RHEA:18321]
  L-isoleucine + 2-oxoglutarate = (S)-3-methyl-2-oxopentanoate + L-glutamate [RHEA:24801]
